Organism: Hypericibacter adhaerens. Proteins placed by automatic annotation (unreviewed entries).

Sub-pathway: betaine aldehyde from choline (cytochrome c reductase route)
Step 1 of 1: choline dehydrogenase (EC 1.1.99.1). Genes: betA (FRZ61_15660, A0A5J6MWZ6), betA (FRZ61_18890, A0A5J6N041)
  choline + A = betaine aldehyde + AH2 [RHEA:17433]

Not placed at a step:
Other members. Genes: betI (FRZ61_03090, A0A5J6MS09), betI (FRZ61_17510, A0A5J6MVY3), betI (FRZ61_15730, A0A5J6MWU9)

Pathway: betaine biosynthesis via choline pathway (amine and polyamine biosynthesis) in Hypericibacter adhaerens.
